A KEGG organism pathway
Organism: Rhizobium favelukesii (Prokaryotes > Bacteria > Alphaproteobacteria > Rhizobium)
Genes are placed on KEGG's reference pathway by orthology. The organism may not use every step.

## Interactions and regulation (reference wiring, genes placed by orthology)
* ptsI activates ptsH/LPU83_0032 [ptsH] by phosphorylation.
* ptsH/LPU83_0032 [ptsH] activates LPU83_0033 [manXa] by phosphorylation.
* LPU83_0033 [manXa] is linked to D-Mannose 6-phosphate (relation type not given).
* D-Mannose is linked to LPU83_0033 [manXa] (relation type not given).
* Nitrogen is linked to ptsN/ptsn3 (relation type not given).

## Genes
* ptsI (LPU83_pLPU83c0199): phosphotransferase system, enzyme I, PtsI [K08483; EC 2.7.3.9]
* LPU83_0032: Phosphocarrier protein HPr [K02784]
* ptsH (LPU83_pLPU83c0200): phosphocarrier protein [K02784]
* LPU83_0033: protein-N(pi)-phosphohistidine-sugarphosphotransferase [K02793; EC 2.7.1.191]
* ptsP3 (LPU83_3767): enzyme I of the phosphotransferase system [K08484; EC 2.7.3.9]
* ptsN (LPU83_0497): protein-N(pi)-phosphohistidine-sugarphosphotransferase [K02806; EC 2.7.1.-]
* ptsn3 (LPU83_pLPU83d0500): PTS transporter subunit IIA-like nitrogen-regulatory protein PtsN [K02806; EC 2.7.1.-]

Name of this pathway: Phosphotransferase system (PTS) - Rhizobium favelukesii
KEGG pathway rhl02060
Class: Environmental Information Processing > Membrane transport

The phosphoenolpyruvate (PEP)-dependent phosphotransferase system (PTS) is a major mechanism used by bacteria for uptake of carbohydrates, particularly hexoses, hexitols, and disaccharides, where the source of energy is from PEP. The PTS consists of two general components, enzyme I (EI) and histidine phosphocarrier protein (HPr), and of membrane-bound sugar specific permeases (enzymes II). Each enzyme II (EII) complex consists of one or two hydrophobic integral membrane domains (domains C and D) and two hydrophilic domains (domains A and B). EII complexes may exist as distinct proteins or as a single multidomain protein. The PTS catalyzes the uptake of carbohydrates and their conversion into their respective phosphoesters during transport. There are four successive phosphoryl transfers in the PTS. Initial autophosphorylation of EI, using PEP as a substrate, is followed by transfer of the phosphoryl group from EI to HPr. EIIA catalyzes the self-phosphoryl transfer from HPr after which the phosphoryl group is transferred to histidine or cysteine residues of EIIB. The sugar is transported through the membrane-bound EIIC and is phosphorylated by the appropriate sugar-specific EIIB.
